L-histidine degradation into L-glutamate in Tepidicella xavieri

Class: Amino-acid degradation. Proteins placed by automatic annotation (unreviewed entries).

Sub-pathway: N-formimidoyl-L-glutamate from L-histidine
Step 1 of 3: histidine ammonia-lyase (EC 4.3.1.3). Genes: hutH (DFR43_11224, A0A4V3D5U0)
  L-histidine = trans-urocanate + NH4(+) [RHEA:21232]
Step 2 of 3: urocanate hydratase (EC 4.2.1.49). Genes: hutU (DFR43_11225, A0A4R6U4G1)
  4-imidazolone-5-propanoate = trans-urocanate + H2O [RHEA:13101]
Step 3 of 3: imidazolonepropionase (EC 3.5.2.7). Genes: hutI (DFR43_11223, A0A4R6U6G2)
  4-imidazolone-5-propanoate + H2O = N-formimidoyl-L-glutamate [RHEA:23660]

Sub-pathway: L-glutamate from N-formimidoyl-L-glutamate (hydrolase route)
Step 1 of 1: formimidoylglutamase (EC 3.5.3.8). Genes: hutG (DFR43_11222, A0A4R6U9I9)
  N-formimidoyl-L-glutamate + H2O = formamide + L-glutamate [RHEA:22492]
